A KEGG organism pathway
Organism: Exiguobacterium mexicanum (Prokaryotes > Bacteria > Bacilli > Exiguobacterium)
Derived from the reference map by orthology, which does not show that the pathway is active here.
Only part of this genome's gene assignments is listed here.

Reactions:
* Glycerol => sn-Glycerol 3-phosphate. ATP + Glycerol <=> ADP + sn-Glycerol 3-phosphate (R00847, EC 2.7.1.30). Catalysed by glycerol kinase: glpK (ACNOIU_04395).
* Diglucosyldiacylglycerol => Glycerophosphoglycoglycerolipid. Phosphatidylglycerol + Diglucosyldiacylglycerol <=> 1,2-Diacyl-sn-glycerol + Glycerophosphoglycoglycerolipid (R05081, EC 2.7.8.20). Catalysed by lipoteichoic acid synthase: ACNOIU_06005.
* Digalactosyl-diacylglycerol => 1,2-Diacyl-3-beta-D-galactosyl-sn-glycerol. Digalactosyl-diacylglycerol + H2O <=> 1,2-Diacyl-3-beta-D-galactosyl-sn-glycerol + D-Galactose (R04470, EC 3.2.1.22). Catalysed by alpha-galactosidase: ACNOIU_03065.
* alpha-Kojibiosyldiacylglycerol => Glycerophosphoglycoglycerolipid. Phosphatidylglycerol + alpha-Kojibiosyldiacylglycerol <=> 1,2-Diacyl-sn-glycerol + Glycerophosphoglycoglycerolipid (R10849, EC 2.7.8.20). Catalysed by lipoteichoic acid synthase: ACNOIU_06005.
* Glycerone => Glycerone phosphate. Phosphoenolpyruvate + Glycerone <=> Pyruvate + Glycerone phosphate (R01012, EC 2.7.1.121). Catalysed by phosphoenolpyruvate---glycerone phosphotransferase subunit DhaK: dhaK (ACNOIU_05170); phosphoenolpyruvate---glycerone phosphotransferase subunit DhaL: dhaL (ACNOIU_05165); phosphoenolpyruvate---glycerone phosphotransferase subunit DhaM: dhaM (ACNOIU_05160).
* D-Glyceraldehyde <=> D-Glycerate. D-Glyceraldehyde + NAD+ + H2O <=> D-Glycerate + NADH + H+ (R01752, EC 1.2.1.3). Catalysed by aldehyde dehydrogenase (NAD+): ACNOIU_12350.
* Acyl-[acyl-carrier protein] => Acyl phosphate. Acyl-[acyl-carrier protein] + Orthophosphate <=> Acyl phosphate + Acyl-carrier protein (R12240, EC 2.3.1.274). Catalysed by phosphate acyltransferase: plsX (ACNOIU_09580).

The pathway described above: Glycerolipid metabolism - Exiguobacterium mexicanum
KEGG pathway emex00561
Class: Metabolism > Lipid metabolism
